Pathway: Tyrosine metabolism - Bacillus stercoris
KEGG pathway bstr00350
Organism: Bacillus stercoris (Prokaryotes > Bacteria > Bacilli > Bacillus)
Genes are placed on KEGG's reference pathway by orthology. The organism may not use every step.
Class: Metabolism > Amino acid metabolism

Reactions
  L-Tyrosine <=> 3-(4-Hydroxyphenyl)pyruvate. L-Tyrosine + 2-Oxoglutarate <=> 3-(4-Hydroxyphenyl)pyruvate + L-Glutamate (R00734, EC 2.6.1.1, 2.6.1.9). Catalysed by aspartate aminotransferase: aspB (QI003_11105), aspB (QI003_14535); histidinol-phosphate aminotransferase: hisC (QI003_11230), hisC (QI003_14660); aspartate aminotransferase: yhdR (QI003_05230).
  Tyramine => 4-Hydroxyphenylacetaldehyde. Tyramine + H2O + Oxygen <=> 4-Hydroxyphenylacetaldehyde + Ammonia + Hydrogen peroxide (R02382, EC 1.4.3.4). Catalysed by monoamine oxidase: QI003_10200, QI003_13630.
  4-Hydroxyphenylacetate => 3,4-Dihydroxyphenylacetate. 4-Hydroxyphenylacetate + Oxygen + NADH + H+ <=> 3,4-Dihydroxyphenylacetate + NAD+ + H2O (R02698, EC 1.14.14.9). Catalysed by 4-hydroxyphenylacetate 3-monooxygenase: hpaB (QI003_10090), hpaB (QI003_13520).
  Succinate semialdehyde => Succinate. Succinate semialdehyde + NAD+ + H2O <=> Succinate + NADH + H+ (R00713, EC 1.2.1.16). Catalysed by succinate-semialdehyde dehydrogenase / glutarate-semialdehyde dehydrogenase: gabD (QI003_02215).
  Succinate semialdehyde => Succinate. Succinate semialdehyde + NADP+ + H2O <=> Succinate + NADPH + H+ (R00714, EC 1.2.1.16, 1.2.1.79). Catalysed by succinate-semialdehyde dehydrogenase / glutarate-semialdehyde dehydrogenase: gabD.
  Dopamine => 3,4-Dihydroxyphenylacetaldehyde. Dopamine + H2O + Oxygen <=> 3,4-Dihydroxyphenylacetaldehyde + Ammonia + Hydrogen peroxide (R04300, EC 1.4.3.4). Catalysed by monoamine oxidase: QI003_10200, QI003_13630.
  3-Methoxytyramine => 3-Methoxy-4-hydroxyphenylacetaldehyde. 3-Methoxytyramine + H2O + Oxygen <=> 3-Methoxy-4-hydroxyphenylacetaldehyde + Hydrogen peroxide + Ammonia (R04890, EC 1.4.3.4). Catalysed by monoamine oxidase: QI003_10200, QI003_13630.
  L-Noradrenaline => 3,4-Dihydroxymandelaldehyde. L-Noradrenaline + H2O + Oxygen <=> 3,4-Dihydroxymandelaldehyde + Ammonia + Hydrogen peroxide (R02532, EC 1.4.3.4). Catalysed by monoamine oxidase: QI003_10200, QI003_13630.
  L-Normetanephrine => 3-Methoxy-4-hydroxyphenylglycolaldehyde. L-Normetanephrine + H2O + Oxygen <=> 3-Methoxy-4-hydroxyphenylglycolaldehyde + Ammonia + Hydrogen peroxide (R04893, EC 1.4.3.4). Catalysed by monoamine oxidase: QI003_10200, QI003_13630.
  L-Adrenaline => 3,4-Dihydroxymandelaldehyde. L-Adrenaline + H2O + Oxygen <=> 3,4-Dihydroxymandelaldehyde + Methylamine + Hydrogen peroxide (R02919, EC 1.4.3.4). Catalysed by monoamine oxidase: QI003_10200, QI003_13630.
  L-Metanephrine => 3-Methoxy-4-hydroxyphenylglycolaldehyde. L-Metanephrine + H2O + Oxygen <=> 3-Methoxy-4-hydroxyphenylglycolaldehyde + Hydrogen peroxide + Methylamine (R04894, EC 1.4.3.4). Catalysed by monoamine oxidase: QI003_10200, QI003_13630.
  3-Hydroxyphenylacetate => 3,4-Dihydroxyphenylacetate. 3-Hydroxyphenylacetate + Oxygen + NADH + H+ <=> 3,4-Dihydroxyphenylacetate + NAD+ + H2O (R03299, EC 1.14.14.9). Catalysed by 4-hydroxyphenylacetate 3-monooxygenase: hpaB.
  3,4-Dihydroxyphenylethyleneglycol <=> 3,4-Dihydroxymandelaldehyde. 3,4-Dihydroxyphenylethyleneglycol + NAD+ <=> 3,4-Dihydroxymandelaldehyde + NADH + H+ (R04880, EC 1.1.1.1). Catalysed by S-(hydroxymethyl)glutathione dehydrogenase / alcohol dehydrogenase: adhB (QI003_16650).
